Propanoate metabolism in Bacteroides thetaiotaomicron ERR2221312
Subsystem of AGORA2 Bacteroides thetaiotaomicron ERR2221312, a genome-scale metabolic model of Bacteroides thetaiotaomicron ERR2221312, version 2.01. It holds 6 reactions and 13 genes.

1. Acetoacetyl Coenzyme A:Acetate Coa-Transferase (AACOAT), EC 6.2.1.16
   Acetoacetate + ATP + CoA → Acetoacetyl-CoA + AMP + Diphosphate  (cytosol)
   Genes: (ERR2221312.contigs.RAST.CDS.4392 or ERR2221312.contigs.RAST.CDS.1904 or ERR2221312.contigs.RAST.CDS.77 or ERR2221312.contigs.RAST.CDS.1027 or ERR2221312.contigs.RAST.CDS.1684 or ERR2221312.contigs.RAST.CDS.3068 or ERR2221312.contigs.RAST.CDS.2289) and unknown gene

2. Methylmalonyl-CoA mutase (MMM2r), EC 5.4.99.2
   Succinyl-CoA ⇌ (R)-methylmalonyl-CoA(5-)  (cytosol)
   Genes: ERR2221312.contigs.RAST.CDS.2364

3. methylmalonyl-CoA epimerase (MME), EC 5.1.99.1
   (R)-methylmalonyl-CoA(5-) ⇌ (S)-methylmalonyl-CoA(5-)  (cytosol)
   Genes: ERR2221312.contigs.RAST.CDS.3958

4. 2-Oxobutanoate formate lyase (OBTFL), EC 2.3.1.54
   2-Oxobutanoate + CoA → Formate + Propanoyl-CoA  (cytosol)
   Genes: ERR2221312.contigs.RAST.CDS.5029 or ERR2221312.contigs.RAST.CDS.4201

5. Phosphate acetyltransferase (PTA2), EC 2.3.1.8
   phosphate + Propanoyl-CoA → CoA + Propanoyl phosphate  (cytosol)
   Genes: ERR2221312.contigs.RAST.CDS.949

6. Propionate kinase (PPAKr), EC 2.7.2.1
   ADP + Propanoyl phosphate ⇌ ATP + Propionate  (cytosol)
   Genes: ERR2221312.contigs.RAST.CDS.950